Organism: Fukomys damarensis. Proteins placed by automatic annotation (unreviewed entries).

Other members. Genes: H920_15317 (A0A091CYG4), H920_12767 (A0A091D164)

Pathway: sulfate assimilation (sulfur metabolism) in Fukomys damarensis.
